Organism: Trinickia caryophylli. Proteins placed by automatic annotation (unreviewed entries).

Sub-pathway: (R)-lactate from methylglyoxal
Step 1 of 2: lactoylglutathione lyase (EC 4.4.1.5). Genes: SAMN06295900_106265 (A0A1X7ESY8)
  (R)-S-lactoylglutathione = methylglyoxal + glutathione [RHEA:19069]
Step 2 of 2: hydroxyacylglutathione hydrolase (EC 3.1.2.6). Genes: gloB (SAMN06295900_101607, A0A1X7CM59)
  an S-(2-hydroxyacyl)glutathione + H2O = a 2-hydroxy carboxylate + glutathione + H(+) [RHEA:21864]

Pathway: methylglyoxal degradation (secondary metabolite metabolism) in Trinickia caryophylli.
